# Nitrotoluene degradation - Klebsiella pneumoniae subsp. pneumoniae KPNIH30
KEGG pathway kpw00633
Organism: Klebsiella pneumoniae subsp. pneumoniae KPNIH30 (Prokaryotes > Bacteria > Enterobacteria > Klebsiella)
Derived from the reference map by orthology, which does not show that the pathway is active here.
Class: Metabolism > Xenobiotics biodegradation and metabolism

Reactions
Trinitrotoluene => 4-Hydroxylamino-2,6-dinitrotoluene. Trinitrotoluene + 2 NADPH + 2 H+ <=> 4-Hydroxylamino-2,6-dinitrotoluene + 2 NADP+ + H2O (R08014, EC 1.-.-.-). Catalysed by nitroreductase / dihydropteridine reductase: KPNIH30_07135; N-ethylmaleimide reductase: KPNIH30_15125.
Trinitrotoluene => 4-Hydroxylamino-2,6-dinitrotoluene. Trinitrotoluene + 2 NADH + 2 H+ <=> 4-Hydroxylamino-2,6-dinitrotoluene + 2 NAD+ + H2O (R08017, EC 1.-.-.-). Catalysed by nitroreductase / dihydropteridine reductase: KPNIH30_07135; N-ethylmaleimide reductase: KPNIH30_15125.
Trinitrotoluene => 2-Hydroxylamino-4,6-dinitrotoluene. Trinitrotoluene + 2 NADH + 2 H+ <=> 2-Hydroxylamino-4,6-dinitrotoluene + 2 NAD+ + H2O (R08042, EC 1.-.-.-). Catalysed by nitroreductase / dihydropteridine reductase: KPNIH30_07135; N-ethylmaleimide reductase: KPNIH30_15125.

Compounds on the reference map, across all species
4-Cresol; (S)-Methylmalonate semialdehyde; 2,4-Dinitrotoluene; 2,4-Diaminotoluene; Trinitrotoluene; 4-Hydroxylamino-2,6-dinitrotoluene; 2-Hydroxylamino-4,6-dinitrotoluene; 4-Amino-2,6-dinitrotoluene; 2-Amino-4,6-dinitrotoluene; 2,4-Diamino-6-nitrotoluene; 2,6-Diamino-4-nitrotoluene; 2-Amino-4-nitrotoluene; 2,4-Diamino-6-hydroxylaminotoluene; 2,4,6-Triaminotoluene; 2,4,6-Trihydroxytoluene; 2,4-Dihydroxylamino-6-nitrotoluene; 4-Amino-2-hydroxylamino-6-nitrotoluene; 4,4',6,6'-Tetranitro-2,2'-azoxytoluene; 2,4',6,6'-Tetranitro-2',4-azoxytoluene; 2,2',6,6'-Tetranitro-4,4'-azoxytoluene; 2-Amino-5-hydroxyl-4-hydroxylamino-6-nitrotoluene; 4-Acetamido-2-amino-6-nitrotoluene; 4-Methyl-5-nitrocatechol; 2-Hydroxy-5-methylquinone; 2,4,5-Trihydroxytoluene; cis,cis-2,4-Dihydroxy-5-methyl-6-oxo-2,4-hexadienoate; 4-Amino-2-nitrotoluene

Related pathways
Valine, leucine and isoleucine degradation; Toluene degradation
